Phospholipid metabolism in Amycolatopsis cihanbeyliensis

Class: Lipid metabolism. Proteins placed by automatic annotation (unreviewed entries).

Other members. Genes: FB471_6157 (A0A542CT61)
